Organism: Homo sapiens
Evidence: text mining, prediction, high-throughput screens or automatic expansion of pathway diagrams; not curated as such by hand

Text-mined or predicted regulation:
HMGA2 (High mobility group protein HMGI-C) induces transcription of [this gene product] [ExTRI; PMID 18212049]
WT1 (Wilms tumor protein) induces transcription of [this gene product] [ExTRI; PMID 11573961]
Transcription factors without a cited paper, each regulates transcription of [this gene product]: CEBPA, FOXA1, GATA3, HNF4A, SPI1, STAT1, TFAP2C [PAZAR, DoRothEA confidence D]; CTCF [ENCODE-proximal, PAZAR, DoRothEA confidence D]; EGR1 [JASPAR, PAZAR, DoRothEA confidence C]; TWIST1 [ARACNe-GTEx, ReMap, DoRothEA confidence C]; ZZZ3 [ReMap, DoRothEA confidence D]

Target: IGFBP4
Identifier: P22692
Protein name: Insulin-like growth factor-binding protein 4